Pathway: Butanoate metabolism - Okeanomitos corallinicola
KEGG pathway ocf00650
Organism: Okeanomitos corallinicola (Prokaryotes > Bacteria > Cyanobacteriota > Okeanomitos)
Genes are placed on KEGG's reference pathway by orthology. The organism may not use every step.
Only part of this genome's gene assignments is listed here.
Class: Metabolism > Carbohydrate metabolism

[Reactions]
- Succinate <=> Fumarate. Quinone + Succinate <=> Hydroquinone + Fumarate (R02164, EC 1.3.5.1). Catalysed by succinate dehydrogenase flavoprotein subunit: WJM97_21230; succinate dehydrogenase iron-sulfur subunit: WJM97_01405.
- Pyruvate => (S)-2-Acetolactate. (S)-2-Acetolactate + CO2 <=> 2 Pyruvate (R00226, EC 2.2.1.6). Catalysed by acetolactate synthase I/III small subunit: ilvN (WJM97_03165).
- Pyruvate => Acetyl-CoA. 2 Reduced ferredoxin + Acetyl-CoA + CO2 + 2 H+ <=> 2 Oxidized ferredoxin + Pyruvate + CoA (R01196, EC 1.2.7.1). Catalysed by pyruvate-ferredoxin/flavodoxin oxidoreductase: nifJ (WJM97_18505).
